EMBL GEMs Streptococcus criceti HS 6: Nucleotide Metabolism
Organism: Streptococcus criceti HS 6
3 reactions and 3 genes.
The model file names no subsystems; reactions are grouped by the subsystem or pathway that their identifiers have in BiGG, VMH, KEGG or MetaCyc, so a group may be only a fragment of its pathway.

reaction | equation | compartment | EC | gene rule | PMID
Adenylate kinase (Inorganic triphosphate) | AMP + Inorganic triphosphate <-> ADP + Diphosphate | cytosol | 2.7.4.3 | WP_004227276.1 | -
CTP synthase  NH3 | ATP + Ammonium + UTP -> ADP + CTP + 2 H+ + Phosphate | cytosol | 6.3.4.2 | WP_004227377.1 | -
5-Methylcytosine aminohydrolase | H+ + H2O + 5-Methylcytosine <-> Ammonium + Thymine | cytosol | 3.5.4.1 | WP_004225286.1 | -